Organism: Sinocyclocheilus rhinocerous. Proteins placed by automatic annotation (unreviewed entries).

Member: enoyl-CoA hydratase (EC 4.2.1.17); long-chain-3-hydroxyacyl-CoA dehydrogenase (EC 1.1.1.211). Genes: LOC107752738 (A0A673KPQ8)
  a (3S)-3-hydroxyacyl-CoA = a (2E)-enoyl-CoA + H2O [RHEA:16105]
  a 4-saturated-(3S)-3-hydroxyacyl-CoA = a (3E)-enoyl-CoA + H2O [RHEA:20724]
  (3S)-hydroxyhexadecanoyl-CoA + NAD(+) = 3-oxohexadecanoyl-CoA + NADH + H(+) [RHEA:31159]
  (3S)-hydroxydecanoyl-CoA + NAD(+) = 3-oxodecanoyl-CoA + NADH + H(+) [RHEA:31187]
  (3S)-hydroxyhexadecanoyl-CoA = (2E)-hexadecenoyl-CoA + H2O [RHEA:31163]
  (3S)-hydroxyoctanoyl-CoA + NAD(+) = 3-oxooctanoyl-CoA + NADH + H(+) [RHEA:31195]
  (3S)-hydroxyoctanoyl-CoA = (2E)-octenoyl-CoA + H2O [RHEA:31199]
  (3S)-3-hydroxydodecanoyl-CoA = (2E)-dodecenoyl-CoA + H2O [RHEA:31075]
  (3S)-3-hydroxydodecanoyl-CoA + NAD(+) = 3-oxododecanoyl-CoA + NADH + H(+) [RHEA:31179]
  (3S)-hydroxytetradecanoyl-CoA + NAD(+) = 3-oxotetradecanoyl-CoA + NADH + H(+) [RHEA:31167]
  1'-[1,2-di-(9Z,12Z-octadecadienoyl)-sn-glycero-3-phospho]-3'-[1-(9Z,12Z-octadecadienoyl)-sn-glycero-3-phospho]-glycerol + (9Z)-octadecenoyl-CoA = 1'-[1,2-di-(9Z,12Z-octadecadienoyl)-sn-glycero-3-phospho]-3'-[1-(9Z,12Z-octadecadienoyl)-2-(9Z-octadecenoyl)-sn-glycero-3-phospho]-glycerol + CoA [RHEA:43676]
  1'-[1,2-di-(9Z,12Z-octadecadienoyl)-sn-glycero-3-phospho]-3'-[1-(9Z,12Z-octadecadienoyl)-sn-glycero-3-phospho]-glycerol + hexadecanoyl-CoA = 1'-[1,2-di-(9Z,12Z-octadecadienoyl)-sn-glycero-3-phospho]-3'-[1-(9Z,12Z-octadecadienoyl)-2-hexadecanoyl-sn-glycero-3-phospho]-glycerol + CoA [RHEA:43680]
  a long-chain (3S)-3-hydroxy fatty acyl-CoA + NAD(+) = a long-chain 3-oxo-fatty acyl-CoA + NADH + H(+) [RHEA:52656]
  1'-[1,2-di-(9Z,12Z-octadecadienoyl)-sn-glycero-3-phospho]-3'-[1-(9Z,12Z-octadecadienoyl)-sn-glycero-3-phospho]-glycerol + (9Z,12Z)-octadecadienoyl-CoA = 1',3'-bis-[1,2-di-(9Z,12Z-octadecadienoyl)-sn-glycero-3-phospho]-glycerol + CoA [RHEA:43672]
Member: enoyl-CoA hydratase (EC 4.2.1.17); long-chain-3-hydroxyacyl-CoA dehydrogenase (EC 1.1.1.211). Genes: LOC107741851 (A0A673H144)
  a (3S)-3-hydroxyacyl-CoA = a (2E)-enoyl-CoA + H2O [RHEA:16105]
  a 4-saturated-(3S)-3-hydroxyacyl-CoA = a (3E)-enoyl-CoA + H2O [RHEA:20724]
  (3S)-hydroxyhexadecanoyl-CoA + NAD(+) = 3-oxohexadecanoyl-CoA + NADH + H(+) [RHEA:31159]
  (3S)-hydroxydecanoyl-CoA + NAD(+) = 3-oxodecanoyl-CoA + NADH + H(+) [RHEA:31187]
  (3S)-hydroxyoctanoyl-CoA + NAD(+) = 3-oxooctanoyl-CoA + NADH + H(+) [RHEA:31195]
  (3S)-hydroxyhexadecanoyl-CoA = (2E)-hexadecenoyl-CoA + H2O [RHEA:31163]
  (3S)-3-hydroxydodecanoyl-CoA = (2E)-dodecenoyl-CoA + H2O [RHEA:31075]
  (3S)-hydroxytetradecanoyl-CoA + NAD(+) = 3-oxotetradecanoyl-CoA + NADH + H(+) [RHEA:31167]
  (3S)-3-hydroxydodecanoyl-CoA + NAD(+) = 3-oxododecanoyl-CoA + NADH + H(+) [RHEA:31179]
  (3S)-hydroxyoctanoyl-CoA = (2E)-octenoyl-CoA + H2O [RHEA:31199]
  1'-[1,2-di-(9Z,12Z-octadecadienoyl)-sn-glycero-3-phospho]-3'-[1-(9Z,12Z-octadecadienoyl)-sn-glycero-3-phospho]-glycerol + (9Z)-octadecenoyl-CoA = 1'-[1,2-di-(9Z,12Z-octadecadienoyl)-sn-glycero-3-phospho]-3'-[1-(9Z,12Z-octadecadienoyl)-2-(9Z-octadecenoyl)-sn-glycero-3-phospho]-glycerol + CoA [RHEA:43676]
  1'-[1,2-di-(9Z,12Z-octadecadienoyl)-sn-glycero-3-phospho]-3'-[1-(9Z,12Z-octadecadienoyl)-sn-glycero-3-phospho]-glycerol + hexadecanoyl-CoA = 1'-[1,2-di-(9Z,12Z-octadecadienoyl)-sn-glycero-3-phospho]-3'-[1-(9Z,12Z-octadecadienoyl)-2-hexadecanoyl-sn-glycero-3-phospho]-glycerol + CoA [RHEA:43680]
  1'-[1,2-di-(9Z,12Z-octadecadienoyl)-sn-glycero-3-phospho]-3'-[1-(9Z,12Z-octadecadienoyl)-sn-glycero-3-phospho]-glycerol + (9Z,12Z)-octadecadienoyl-CoA = 1',3'-bis-[1,2-di-(9Z,12Z-octadecadienoyl)-sn-glycero-3-phospho]-glycerol + CoA [RHEA:43672]
  a long-chain (3S)-3-hydroxy fatty acyl-CoA + NAD(+) = a long-chain 3-oxo-fatty acyl-CoA + NADH + H(+) [RHEA:52656]
Member: enoyl-CoA hydratase (EC 4.2.1.17); long-chain-3-hydroxyacyl-CoA dehydrogenase (EC 1.1.1.211). Genes: hadhaa (A0A673G643)
  a (3S)-3-hydroxyacyl-CoA = a (2E)-enoyl-CoA + H2O [RHEA:16105]
  a 4-saturated-(3S)-3-hydroxyacyl-CoA = a (3E)-enoyl-CoA + H2O [RHEA:20724]
  (3S)-hydroxyhexadecanoyl-CoA + NAD(+) = 3-oxohexadecanoyl-CoA + NADH + H(+) [RHEA:31159]
  (3S)-hydroxydecanoyl-CoA + NAD(+) = 3-oxodecanoyl-CoA + NADH + H(+) [RHEA:31187]
  (3S)-hydroxyoctanoyl-CoA + NAD(+) = 3-oxooctanoyl-CoA + NADH + H(+) [RHEA:31195]
  (3S)-hydroxyhexadecanoyl-CoA = (2E)-hexadecenoyl-CoA + H2O [RHEA:31163]
  (3S)-3-hydroxydodecanoyl-CoA = (2E)-dodecenoyl-CoA + H2O [RHEA:31075]
  (3S)-3-hydroxydodecanoyl-CoA + NAD(+) = 3-oxododecanoyl-CoA + NADH + H(+) [RHEA:31179]
  (3S)-hydroxytetradecanoyl-CoA + NAD(+) = 3-oxotetradecanoyl-CoA + NADH + H(+) [RHEA:31167]
  (3S)-hydroxyoctanoyl-CoA = (2E)-octenoyl-CoA + H2O [RHEA:31199]
  1'-[1,2-di-(9Z,12Z-octadecadienoyl)-sn-glycero-3-phospho]-3'-[1-(9Z,12Z-octadecadienoyl)-sn-glycero-3-phospho]-glycerol + (9Z)-octadecenoyl-CoA = 1'-[1,2-di-(9Z,12Z-octadecadienoyl)-sn-glycero-3-phospho]-3'-[1-(9Z,12Z-octadecadienoyl)-2-(9Z-octadecenoyl)-sn-glycero-3-phospho]-glycerol + CoA [RHEA:43676]
  1'-[1,2-di-(9Z,12Z-octadecadienoyl)-sn-glycero-3-phospho]-3'-[1-(9Z,12Z-octadecadienoyl)-sn-glycero-3-phospho]-glycerol + hexadecanoyl-CoA = 1'-[1,2-di-(9Z,12Z-octadecadienoyl)-sn-glycero-3-phospho]-3'-[1-(9Z,12Z-octadecadienoyl)-2-hexadecanoyl-sn-glycero-3-phospho]-glycerol + CoA [RHEA:43680]
  1'-[1,2-di-(9Z,12Z-octadecadienoyl)-sn-glycero-3-phospho]-3'-[1-(9Z,12Z-octadecadienoyl)-sn-glycero-3-phospho]-glycerol + (9Z,12Z)-octadecadienoyl-CoA = 1',3'-bis-[1,2-di-(9Z,12Z-octadecadienoyl)-sn-glycero-3-phospho]-glycerol + CoA [RHEA:43672]
  a long-chain (3S)-3-hydroxy fatty acyl-CoA + NAD(+) = a long-chain 3-oxo-fatty acyl-CoA + NADH + H(+) [RHEA:52656]
Member: enoyl-CoA hydratase (EC 4.2.1.17); long-chain-3-hydroxyacyl-CoA dehydrogenase (EC 1.1.1.211). Genes: LOC107741851 (A0A673H2Q4)
  a (3S)-3-hydroxyacyl-CoA = a (2E)-enoyl-CoA + H2O [RHEA:16105]
  a 4-saturated-(3S)-3-hydroxyacyl-CoA = a (3E)-enoyl-CoA + H2O [RHEA:20724]
  (3S)-hydroxyhexadecanoyl-CoA + NAD(+) = 3-oxohexadecanoyl-CoA + NADH + H(+) [RHEA:31159]
  (3S)-hydroxydecanoyl-CoA + NAD(+) = 3-oxodecanoyl-CoA + NADH + H(+) [RHEA:31187]
  (3S)-hydroxyoctanoyl-CoA + NAD(+) = 3-oxooctanoyl-CoA + NADH + H(+) [RHEA:31195]
  (3S)-hydroxyhexadecanoyl-CoA = (2E)-hexadecenoyl-CoA + H2O [RHEA:31163]
  (3S)-3-hydroxydodecanoyl-CoA = (2E)-dodecenoyl-CoA + H2O [RHEA:31075]
  (3S)-hydroxyoctanoyl-CoA = (2E)-octenoyl-CoA + H2O [RHEA:31199]
  (3S)-3-hydroxydodecanoyl-CoA + NAD(+) = 3-oxododecanoyl-CoA + NADH + H(+) [RHEA:31179]
  (3S)-hydroxytetradecanoyl-CoA + NAD(+) = 3-oxotetradecanoyl-CoA + NADH + H(+) [RHEA:31167]
  1'-[1,2-di-(9Z,12Z-octadecadienoyl)-sn-glycero-3-phospho]-3'-[1-(9Z,12Z-octadecadienoyl)-sn-glycero-3-phospho]-glycerol + hexadecanoyl-CoA = 1'-[1,2-di-(9Z,12Z-octadecadienoyl)-sn-glycero-3-phospho]-3'-[1-(9Z,12Z-octadecadienoyl)-2-hexadecanoyl-sn-glycero-3-phospho]-glycerol + CoA [RHEA:43680]
  1'-[1,2-di-(9Z,12Z-octadecadienoyl)-sn-glycero-3-phospho]-3'-[1-(9Z,12Z-octadecadienoyl)-sn-glycero-3-phospho]-glycerol + (9Z)-octadecenoyl-CoA = 1'-[1,2-di-(9Z,12Z-octadecadienoyl)-sn-glycero-3-phospho]-3'-[1-(9Z,12Z-octadecadienoyl)-2-(9Z-octadecenoyl)-sn-glycero-3-phospho]-glycerol + CoA [RHEA:43676]
  1'-[1,2-di-(9Z,12Z-octadecadienoyl)-sn-glycero-3-phospho]-3'-[1-(9Z,12Z-octadecadienoyl)-sn-glycero-3-phospho]-glycerol + (9Z,12Z)-octadecadienoyl-CoA = 1',3'-bis-[1,2-di-(9Z,12Z-octadecadienoyl)-sn-glycero-3-phospho]-glycerol + CoA [RHEA:43672]
  a long-chain (3S)-3-hydroxy fatty acyl-CoA + NAD(+) = a long-chain 3-oxo-fatty acyl-CoA + NADH + H(+) [RHEA:52656]
Member: enoyl-CoA hydratase (EC 4.2.1.17); long-chain-3-hydroxyacyl-CoA dehydrogenase (EC 1.1.1.211). Genes: LOC107741851 (A0A673H228)
  a (3S)-3-hydroxyacyl-CoA = a (2E)-enoyl-CoA + H2O [RHEA:16105]
  a 4-saturated-(3S)-3-hydroxyacyl-CoA = a (3E)-enoyl-CoA + H2O [RHEA:20724]
  (3S)-hydroxyhexadecanoyl-CoA + NAD(+) = 3-oxohexadecanoyl-CoA + NADH + H(+) [RHEA:31159]
  (3S)-hydroxydecanoyl-CoA + NAD(+) = 3-oxodecanoyl-CoA + NADH + H(+) [RHEA:31187]
  (3S)-hydroxyoctanoyl-CoA + NAD(+) = 3-oxooctanoyl-CoA + NADH + H(+) [RHEA:31195]
  (3S)-hydroxyhexadecanoyl-CoA = (2E)-hexadecenoyl-CoA + H2O [RHEA:31163]
  (3S)-hydroxytetradecanoyl-CoA + NAD(+) = 3-oxotetradecanoyl-CoA + NADH + H(+) [RHEA:31167]
  (3S)-3-hydroxydodecanoyl-CoA + NAD(+) = 3-oxododecanoyl-CoA + NADH + H(+) [RHEA:31179]
  (3S)-3-hydroxydodecanoyl-CoA = (2E)-dodecenoyl-CoA + H2O [RHEA:31075]
  (3S)-hydroxyoctanoyl-CoA = (2E)-octenoyl-CoA + H2O [RHEA:31199]
  1'-[1,2-di-(9Z,12Z-octadecadienoyl)-sn-glycero-3-phospho]-3'-[1-(9Z,12Z-octadecadienoyl)-sn-glycero-3-phospho]-glycerol + (9Z,12Z)-octadecadienoyl-CoA = 1',3'-bis-[1,2-di-(9Z,12Z-octadecadienoyl)-sn-glycero-3-phospho]-glycerol + CoA [RHEA:43672]
  a long-chain (3S)-3-hydroxy fatty acyl-CoA + NAD(+) = a long-chain 3-oxo-fatty acyl-CoA + NADH + H(+) [RHEA:52656]
  1'-[1,2-di-(9Z,12Z-octadecadienoyl)-sn-glycero-3-phospho]-3'-[1-(9Z,12Z-octadecadienoyl)-sn-glycero-3-phospho]-glycerol + hexadecanoyl-CoA = 1'-[1,2-di-(9Z,12Z-octadecadienoyl)-sn-glycero-3-phospho]-3'-[1-(9Z,12Z-octadecadienoyl)-2-hexadecanoyl-sn-glycero-3-phospho]-glycerol + CoA [RHEA:43680]
  1'-[1,2-di-(9Z,12Z-octadecadienoyl)-sn-glycero-3-phospho]-3'-[1-(9Z,12Z-octadecadienoyl)-sn-glycero-3-phospho]-glycerol + (9Z)-octadecenoyl-CoA = 1'-[1,2-di-(9Z,12Z-octadecadienoyl)-sn-glycero-3-phospho]-3'-[1-(9Z,12Z-octadecadienoyl)-2-(9Z-octadecenoyl)-sn-glycero-3-phospho]-glycerol + CoA [RHEA:43676]
Member: enoyl-CoA hydratase (EC 4.2.1.17); long-chain-3-hydroxyacyl-CoA dehydrogenase (EC 1.1.1.211). Genes: LOC107752738 (A0A673KR10)
  a (3S)-3-hydroxyacyl-CoA = a (2E)-enoyl-CoA + H2O [RHEA:16105]
  a 4-saturated-(3S)-3-hydroxyacyl-CoA = a (3E)-enoyl-CoA + H2O [RHEA:20724]
  (3S)-hydroxyhexadecanoyl-CoA + NAD(+) = 3-oxohexadecanoyl-CoA + NADH + H(+) [RHEA:31159]
  (3S)-hydroxydecanoyl-CoA + NAD(+) = 3-oxodecanoyl-CoA + NADH + H(+) [RHEA:31187]
  (3S)-hydroxyoctanoyl-CoA + NAD(+) = 3-oxooctanoyl-CoA + NADH + H(+) [RHEA:31195]
  (3S)-hydroxyhexadecanoyl-CoA = (2E)-hexadecenoyl-CoA + H2O [RHEA:31163]
  (3S)-3-hydroxydodecanoyl-CoA + NAD(+) = 3-oxododecanoyl-CoA + NADH + H(+) [RHEA:31179]
  (3S)-hydroxytetradecanoyl-CoA + NAD(+) = 3-oxotetradecanoyl-CoA + NADH + H(+) [RHEA:31167]
  (3S)-3-hydroxydodecanoyl-CoA = (2E)-dodecenoyl-CoA + H2O [RHEA:31075]
  (3S)-hydroxyoctanoyl-CoA = (2E)-octenoyl-CoA + H2O [RHEA:31199]
  a long-chain (3S)-3-hydroxy fatty acyl-CoA + NAD(+) = a long-chain 3-oxo-fatty acyl-CoA + NADH + H(+) [RHEA:52656]
  1'-[1,2-di-(9Z,12Z-octadecadienoyl)-sn-glycero-3-phospho]-3'-[1-(9Z,12Z-octadecadienoyl)-sn-glycero-3-phospho]-glycerol + (9Z,12Z)-octadecadienoyl-CoA = 1',3'-bis-[1,2-di-(9Z,12Z-octadecadienoyl)-sn-glycero-3-phospho]-glycerol + CoA [RHEA:43672]
  1'-[1,2-di-(9Z,12Z-octadecadienoyl)-sn-glycero-3-phospho]-3'-[1-(9Z,12Z-octadecadienoyl)-sn-glycero-3-phospho]-glycerol + (9Z)-octadecenoyl-CoA = 1'-[1,2-di-(9Z,12Z-octadecadienoyl)-sn-glycero-3-phospho]-3'-[1-(9Z,12Z-octadecadienoyl)-2-(9Z-octadecenoyl)-sn-glycero-3-phospho]-glycerol + CoA [RHEA:43676]
  1'-[1,2-di-(9Z,12Z-octadecadienoyl)-sn-glycero-3-phospho]-3'-[1-(9Z,12Z-octadecadienoyl)-sn-glycero-3-phospho]-glycerol + hexadecanoyl-CoA = 1'-[1,2-di-(9Z,12Z-octadecadienoyl)-sn-glycero-3-phospho]-3'-[1-(9Z,12Z-octadecadienoyl)-2-hexadecanoyl-sn-glycero-3-phospho]-glycerol + CoA [RHEA:43680]
Member: enoyl-CoA hydratase (EC 4.2.1.17); long-chain-3-hydroxyacyl-CoA dehydrogenase (EC 1.1.1.211). Genes: hadhaa (A0A673G6X5)
  a (3S)-3-hydroxyacyl-CoA = a (2E)-enoyl-CoA + H2O [RHEA:16105]
  a 4-saturated-(3S)-3-hydroxyacyl-CoA = a (3E)-enoyl-CoA + H2O [RHEA:20724]
  (3S)-hydroxyhexadecanoyl-CoA + NAD(+) = 3-oxohexadecanoyl-CoA + NADH + H(+) [RHEA:31159]
  (3S)-hydroxydecanoyl-CoA + NAD(+) = 3-oxodecanoyl-CoA + NADH + H(+) [RHEA:31187]
  (3S)-hydroxyoctanoyl-CoA + NAD(+) = 3-oxooctanoyl-CoA + NADH + H(+) [RHEA:31195]
  (3S)-hydroxyhexadecanoyl-CoA = (2E)-hexadecenoyl-CoA + H2O [RHEA:31163]
  (3S)-hydroxyoctanoyl-CoA = (2E)-octenoyl-CoA + H2O [RHEA:31199]
  (3S)-hydroxytetradecanoyl-CoA + NAD(+) = 3-oxotetradecanoyl-CoA + NADH + H(+) [RHEA:31167]
  (3S)-3-hydroxydodecanoyl-CoA = (2E)-dodecenoyl-CoA + H2O [RHEA:31075]
  (3S)-3-hydroxydodecanoyl-CoA + NAD(+) = 3-oxododecanoyl-CoA + NADH + H(+) [RHEA:31179]
  1'-[1,2-di-(9Z,12Z-octadecadienoyl)-sn-glycero-3-phospho]-3'-[1-(9Z,12Z-octadecadienoyl)-sn-glycero-3-phospho]-glycerol + (9Z,12Z)-octadecadienoyl-CoA = 1',3'-bis-[1,2-di-(9Z,12Z-octadecadienoyl)-sn-glycero-3-phospho]-glycerol + CoA [RHEA:43672]
  1'-[1,2-di-(9Z,12Z-octadecadienoyl)-sn-glycero-3-phospho]-3'-[1-(9Z,12Z-octadecadienoyl)-sn-glycero-3-phospho]-glycerol + hexadecanoyl-CoA = 1'-[1,2-di-(9Z,12Z-octadecadienoyl)-sn-glycero-3-phospho]-3'-[1-(9Z,12Z-octadecadienoyl)-2-hexadecanoyl-sn-glycero-3-phospho]-glycerol + CoA [RHEA:43680]
  a long-chain (3S)-3-hydroxy fatty acyl-CoA + NAD(+) = a long-chain 3-oxo-fatty acyl-CoA + NADH + H(+) [RHEA:52656]
  1'-[1,2-di-(9Z,12Z-octadecadienoyl)-sn-glycero-3-phospho]-3'-[1-(9Z,12Z-octadecadienoyl)-sn-glycero-3-phospho]-glycerol + (9Z)-octadecenoyl-CoA = 1'-[1,2-di-(9Z,12Z-octadecadienoyl)-sn-glycero-3-phospho]-3'-[1-(9Z,12Z-octadecadienoyl)-2-(9Z-octadecenoyl)-sn-glycero-3-phospho]-glycerol + CoA [RHEA:43676]
Member: enoyl-CoA hydratase (EC 4.2.1.17); long-chain-3-hydroxyacyl-CoA dehydrogenase (EC 1.1.1.211). Genes: LOC107752738 (A0A673KR06)
  a (3S)-3-hydroxyacyl-CoA = a (2E)-enoyl-CoA + H2O [RHEA:16105]
  a 4-saturated-(3S)-3-hydroxyacyl-CoA = a (3E)-enoyl-CoA + H2O [RHEA:20724]
  (3S)-hydroxyhexadecanoyl-CoA + NAD(+) = 3-oxohexadecanoyl-CoA + NADH + H(+) [RHEA:31159]
  (3S)-hydroxydecanoyl-CoA + NAD(+) = 3-oxodecanoyl-CoA + NADH + H(+) [RHEA:31187]
  (3S)-hydroxyoctanoyl-CoA + NAD(+) = 3-oxooctanoyl-CoA + NADH + H(+) [RHEA:31195]
  (3S)-hydroxyhexadecanoyl-CoA = (2E)-hexadecenoyl-CoA + H2O [RHEA:31163]
  (3S)-hydroxyoctanoyl-CoA = (2E)-octenoyl-CoA + H2O [RHEA:31199]
  (3S)-3-hydroxydodecanoyl-CoA + NAD(+) = 3-oxododecanoyl-CoA + NADH + H(+) [RHEA:31179]
  (3S)-hydroxytetradecanoyl-CoA + NAD(+) = 3-oxotetradecanoyl-CoA + NADH + H(+) [RHEA:31167]
  (3S)-3-hydroxydodecanoyl-CoA = (2E)-dodecenoyl-CoA + H2O [RHEA:31075]
  1'-[1,2-di-(9Z,12Z-octadecadienoyl)-sn-glycero-3-phospho]-3'-[1-(9Z,12Z-octadecadienoyl)-sn-glycero-3-phospho]-glycerol + (9Z,12Z)-octadecadienoyl-CoA = 1',3'-bis-[1,2-di-(9Z,12Z-octadecadienoyl)-sn-glycero-3-phospho]-glycerol + CoA [RHEA:43672]
  a long-chain (3S)-3-hydroxy fatty acyl-CoA + NAD(+) = a long-chain 3-oxo-fatty acyl-CoA + NADH + H(+) [RHEA:52656]
  1'-[1,2-di-(9Z,12Z-octadecadienoyl)-sn-glycero-3-phospho]-3'-[1-(9Z,12Z-octadecadienoyl)-sn-glycero-3-phospho]-glycerol + hexadecanoyl-CoA = 1'-[1,2-di-(9Z,12Z-octadecadienoyl)-sn-glycero-3-phospho]-3'-[1-(9Z,12Z-octadecadienoyl)-2-hexadecanoyl-sn-glycero-3-phospho]-glycerol + CoA [RHEA:43680]
  1'-[1,2-di-(9Z,12Z-octadecadienoyl)-sn-glycero-3-phospho]-3'-[1-(9Z,12Z-octadecadienoyl)-sn-glycero-3-phospho]-glycerol + (9Z)-octadecenoyl-CoA = 1'-[1,2-di-(9Z,12Z-octadecadienoyl)-sn-glycero-3-phospho]-3'-[1-(9Z,12Z-octadecadienoyl)-2-(9Z-octadecenoyl)-sn-glycero-3-phospho]-glycerol + CoA [RHEA:43676]
Member: carnitine O-octanoyltransferase (EC 2.3.1.137). Genes: LOC107717792 (A0A673KAI9), crot (A0A673ML24)
  octanoyl-CoA + (R)-carnitine = O-octanoyl-(R)-carnitine + CoA [RHEA:17177]
  4,8-dimethylnonanoyl-CoA + (R)-carnitine = O-4,8-dimethylnonanoyl-(R)-carnitine + CoA [RHEA:44860]
Member: 3-hydroxyacyl-CoA dehydrogenase (EC 1.1.1.35); enoyl-CoA hydratase (EC 4.2.1.17); Delta(3)-Delta(2)-enoyl-CoA isomerase (EC 5.3.3.8). Genes: ENSSRHG00000049806.1 (A0A673NL24)
  a (3S)-3-hydroxyacyl-CoA + NAD(+) = a 3-oxoacyl-CoA + NADH + H(+) [RHEA:22432]
  a 4-saturated-(3S)-3-hydroxyacyl-CoA = a (3E)-enoyl-CoA + H2O [RHEA:20724]
  a (3E)-enoyl-CoA = a 4-saturated (2E)-enoyl-CoA [RHEA:45228]
  a (3Z)-enoyl-CoA = a 4-saturated (2E)-enoyl-CoA [RHEA:45900]
  (3S)-hydroxyhexadecanoyl-CoA + NAD(+) = 3-oxohexadecanoyl-CoA + NADH + H(+) [RHEA:31159]
  (3S)-hydroxyhexanoyl-CoA = (2E)-hexenoyl-CoA + H2O [RHEA:30547]
  (3S)-hydroxydecanoyl-CoA = (2E)-decenoyl-CoA + H2O [RHEA:31191]
  (3S)-hydroxydecanoyl-CoA + NAD(+) = 3-oxodecanoyl-CoA + NADH + H(+) [RHEA:31187]
  (3E)-decenoyl-CoA = (2E)-decenoyl-CoA [RHEA:45752]
  (3E)-hexenoyl-CoA = (2E)-hexenoyl-CoA [RHEA:45736]
  (3S)-hydroxyhexadecanoyl-CoA = (2E)-hexadecenoyl-CoA + H2O [RHEA:31163]
  (3Z)-hexenoyl-CoA = (2E)-hexenoyl-CoA [RHEA:45748]
  (3E,5Z)-tetradecadienoyl-CoA = (2E,5Z)-tetradecadienoyl-CoA [RHEA:47464]
  (3E,5Z)-octadienoyl-CoA = (2E,5Z)-octadienoyl-CoA [RHEA:49932]
  (3S)-hydroxyhexadecanedioyl-CoA + NAD(+) = 3-oxohexadecanedioyl-CoA + NADH + H(+) [RHEA:40267]
  (2E)-hexadecenedioyl-CoA + H2O = (3S)-hydroxyhexadecanedioyl-CoA [RHEA:40259]
  (2S,3S)-3-hydroxy-2-methylbutanoyl-CoA = (2E)-2-methylbut-2-enoyl-CoA + H2O [RHEA:31119]
Member: 3-hydroxyacyl-CoA dehydrogenase (EC 1.1.1.35); enoyl-CoA hydratase (EC 4.2.1.17); Delta(3)-Delta(2)-enoyl-CoA isomerase (EC 5.3.3.8). Genes: ehhadh (A0A673KUN5)
  a (3S)-3-hydroxyacyl-CoA + NAD(+) = a 3-oxoacyl-CoA + NADH + H(+) [RHEA:22432]
  a 4-saturated-(3S)-3-hydroxyacyl-CoA = a (3E)-enoyl-CoA + H2O [RHEA:20724]
  a (3E)-enoyl-CoA = a 4-saturated (2E)-enoyl-CoA [RHEA:45228]
  a (3Z)-enoyl-CoA = a 4-saturated (2E)-enoyl-CoA [RHEA:45900]
  (3S)-hydroxyhexadecanoyl-CoA + NAD(+) = 3-oxohexadecanoyl-CoA + NADH + H(+) [RHEA:31159]
  (3S)-hydroxyhexanoyl-CoA = (2E)-hexenoyl-CoA + H2O [RHEA:30547]
  (3S)-hydroxydecanoyl-CoA = (2E)-decenoyl-CoA + H2O [RHEA:31191]
  (3S)-hydroxydecanoyl-CoA + NAD(+) = 3-oxodecanoyl-CoA + NADH + H(+) [RHEA:31187]
  (3E)-decenoyl-CoA = (2E)-decenoyl-CoA [RHEA:45752]
  (3E)-hexenoyl-CoA = (2E)-hexenoyl-CoA [RHEA:45736]
  (3S)-hydroxyhexadecanoyl-CoA = (2E)-hexadecenoyl-CoA + H2O [RHEA:31163]
  (3E,5Z)-tetradecadienoyl-CoA = (2E,5Z)-tetradecadienoyl-CoA [RHEA:47464]
  (3E,5Z)-octadienoyl-CoA = (2E,5Z)-octadienoyl-CoA [RHEA:49932]
  (3Z)-hexenoyl-CoA = (2E)-hexenoyl-CoA [RHEA:45748]
  (2E)-hexadecenedioyl-CoA + H2O = (3S)-hydroxyhexadecanedioyl-CoA [RHEA:40259]
  (2S,3S)-3-hydroxy-2-methylbutanoyl-CoA = (2E)-2-methylbut-2-enoyl-CoA + H2O [RHEA:31119]
  (3S)-hydroxyhexadecanedioyl-CoA + NAD(+) = 3-oxohexadecanedioyl-CoA + NADH + H(+) [RHEA:40267]
Member. Genes: hadhaa (A0A673FYF9), LOC107741851 (A0A673H3G3), ENSSRHG00000012552.1 (A0A673HKT0)
  (3S)-hydroxyhexadecanoyl-CoA + NAD(+) = 3-oxohexadecanoyl-CoA + NADH + H(+) [RHEA:31159]
  (3S)-hydroxydecanoyl-CoA + NAD(+) = 3-oxodecanoyl-CoA + NADH + H(+) [RHEA:31187]
  (3S)-hydroxyhexadecanoyl-CoA = (2E)-hexadecenoyl-CoA + H2O [RHEA:31163]
Member. Genes: ENSSRHG00000003332.1 (A0A673FZB8), LOC107717792 (A0A673K378)
  4,8-dimethylnonanoyl-CoA + (R)-carnitine = O-4,8-dimethylnonanoyl-(R)-carnitine + CoA [RHEA:44860]
Member. Genes: LOC107747316 (A0A673I4P2)
  (3E,5Z)-octadienoyl-CoA = (2E,4E)-octadienoyl-CoA [RHEA:45244]
  (3E,5Z,8Z,11Z,14Z)-eicosapentaenoyl-CoA = (2E,4E,8Z,11Z,14Z)-eicosapentaenoyl-CoA [RHEA:45224]
Other members. Genes: LOC107736640 (A0A673FQX8), LOC107747316 (A0A673I8X9), ENSSRHG00000020717.1 (A0A673ILG3)

Pathway: fatty acid beta-oxidation (lipid metabolism) in Sinocyclocheilus rhinocerous. (part 2 of 2)
